Pathway: Glycine, serine and threonine metabolism - Phenylobacterium zucineum
KEGG pathway pzu00260
Organism: Phenylobacterium zucineum (Prokaryotes > Bacteria > Alphaproteobacteria > Phenylobacterium)
Genes are placed on KEGG's reference pathway by orthology. The organism may not use every step.
Class: Metabolism > Amino acid metabolism

Threonine biosynthesis, aspartate => homoserine => threonine (module M00018, complete in this genome):
(1) L-Aspartate => 4-Phospho-L-aspartate. ATP + L-Aspartate <=> ADP + 4-Phospho-L-aspartate (R00480, EC 2.7.2.4). Catalysed by aspartate kinase: PHZ_c1339, ask (PHZ_c0841).
(2) 4-Phospho-L-aspartate => L-Aspartate 4-semialdehyde. L-Aspartate 4-semialdehyde + Orthophosphate + NADP+ <=> 4-Phospho-L-aspartate + NADPH + H+ (R02291, EC 1.2.1.11). Catalysed by aspartate-semialdehyde dehydrogenase: asd (PHZ_c0099).
(3) L-Aspartate 4-semialdehyde <=> L-Homoserine. L-Homoserine + NAD+ <=> L-Aspartate 4-semialdehyde + NADH + H+ (R01773, EC 1.1.1.3). Catalysed by homoserine dehydrogenase: hom (PHZ_c1643). Alternatively: L-Homoserine + NADP+ <=> L-Aspartate 4-semialdehyde + NADPH + H+ (R01775, EC 1.1.1.3). Catalysed by homoserine dehydrogenase: hom.
(4) L-Homoserine => O-Phospho-L-homoserine. ATP + L-Homoserine <=> ADP + O-Phospho-L-homoserine (R01771, EC 2.7.1.39). Catalysed by homoserine kinase type II: thrB (PHZ_c2890).
(5) O-Phospho-L-homoserine => L-Threonine. O-Phospho-L-homoserine + H2O <=> L-Threonine + Orthophosphate (R01466, EC 4.2.3.1). Catalysed by threonine synthase: thrC (PHZ_c0549).

Ectoine biosynthesis, aspartate => ectoine (module M00033, complete in this genome):
(1) L-Aspartate => 4-Phospho-L-aspartate. Reaction R00480 (PHZ_c1339, ask), as in step 1 of module M00018.
(2) 4-Phospho-L-aspartate => L-Aspartate 4-semialdehyde. Reaction R02291 (asd), as in step 2 of module M00018.
(3) L-Aspartate 4-semialdehyde => L-2,4-Diaminobutanoate. L-Glutamate + L-Aspartate 4-semialdehyde <=> 2-Oxoglutarate + L-2,4-Diaminobutanoate (R06977, EC 2.6.1.76). Catalysed by diaminobutyrate-2-oxoglutarate transaminase: PHZ_c1336.
(4) L-2,4-Diaminobutanoate => N(gamma)-Acetyldiaminobutyrate. L-2,4-Diaminobutanoate + Acetyl-CoA <=> N(gamma)-Acetyldiaminobutyrate + CoA (R06978, EC 2.3.1.178). Catalysed by L-2,4-diaminobutyric acid acetyltransferase: PHZ_c1335.
(5) N(gamma)-Acetyldiaminobutyrate => Ectoine. N(gamma)-Acetyldiaminobutyrate <=> H2O + Ectoine (R06979, EC 4.2.1.108). Catalysed by L-ectoine synthase: PHZ_c1337.

Serine biosynthesis, glycerate-3P => serine (module M00020, complete in this genome):
(1) 3-Phospho-D-glycerate <=> 3-Phosphonooxypyruvate. 3-Phospho-D-glycerate + NAD+ <=> 3-Phosphonooxypyruvate + NADH + H+ (R01513, EC 1.1.1.95). Catalysed by D-3-phosphoglycerate dehydrogenase / 2-oxoglutarate reductase: serA (PHZ_c3272).
(2) 3-Phosphonooxypyruvate <=> O-Phospho-L-serine. O-Phospho-L-serine + 2-Oxoglutarate <=> 3-Phosphonooxypyruvate + L-Glutamate (R04173, EC 2.6.1.52). Catalysed by phosphoserine aminotransferase: serC (PHZ_c3273).
(3) O-Phospho-L-serine => L-Serine. O-Phospho-L-serine + H2O <=> L-Serine + Orthophosphate (R00582, EC 3.1.3.3). Catalysed by phosphoserine phosphatase: serB (PHZ_c0875).

Glycine cleavage system (module M00621, complete in this genome):
(1) Glycine + Lipoylprotein <=> [Protein]-S8-aminomethyldihydrolipoyllysine + CO2 (R03425, EC 1.4.4.2). Catalysed by glycine cleavage system P protein (glycine dehydrogenase) subunit 1: PHZ_c0590; glycine cleavage system P protein (glycine dehydrogenase) subunit 2: gcvP (PHZ_c0589).
(2) [Protein]-S8-aminomethyldihydrolipoyllysine + Tetrahydrofolate <=> Dihydrolipoylprotein + 5,10-Methylenetetrahydrofolate + Ammonia (R04125, EC 2.1.2.10). Catalysed by glycine cleavage system T protein (aminomethyltransferase): gcvT (PHZ_c0592).
(3) Dihydrolipoylprotein => Lipoylprotein. Dihydrolipoylprotein + NAD+ <=> Lipoylprotein + NADH + H+ (R03815, EC 1.8.1.4). Catalysed by dihydrolipoyl dehydrogenase: lpdA (PHZ_c3337), PHZ_c1739.
(4) From the substrate of step 2: Glycine + Tetrahydrofolate => Ammonia + 5,10-Methylenetetrahydrofolate. Glycine + Tetrahydrofolate + NAD+ <=> 5,10-Methylenetetrahydrofolate + Ammonia + CO2 + NADH + H+ (R01221, EC 1.4.1.27). Catalysed by glycine cleavage system P protein (glycine dehydrogenase) subunit 1: PHZ_c0590; glycine cleavage system P protein (glycine dehydrogenase) subunit 2: gcvP; dihydrolipoyl dehydrogenase: lpdA, PHZ_c1739; glycine cleavage system T protein (aminomethyltransferase): gcvT; glycine cleavage system H protein: PHZ_c0591.

Cysteine biosynthesis, homocysteine + serine => cysteine (module M00338, complete in this genome):
(1) L-Serine + L-Homocysteine => L-Cystathionine. L-Serine + L-Homocysteine <=> L-Cystathionine + H2O (R01290, EC 4.2.1.22). Catalysed by cystathionine beta-synthase: PHZ_c0071.
(2) L-Cystathionine <=> L-Cysteine. L-Cystathionine + H2O <=> L-Cysteine + Ammonia + 2-Oxobutanoate (R01001, EC 4.4.1.1). Catalysed by cystathionine gamma-lyase: PHZ_c0072.

Further reactions:
- Glycine <=> L-Serine. 5,10-Methylenetetrahydrofolate + Glycine + H2O <=> Tetrahydrofolate + L-Serine (R00945, EC 2.1.2.1). Catalysed by glycine hydroxymethyltransferase: glyA (PHZ_c1675).
- L-Serine => Pyruvate. L-Serine <=> Pyruvate + Ammonia (R00220, EC 4.3.1.17, 4.3.1.19). Catalysed by L-serine dehydratase: sdaA (PHZ_c0602); threonine dehydratase: PHZ_c3345.
- Ectoine => 5-Hydroxyectoine. Ectoine + 2-Oxoglutarate + Oxygen <=> 5-Hydroxyectoine + Succinate + CO2 (R08050, EC 1.14.11.55). Catalysed by ectoine hydroxylase: PHZ_c1338.
- L-Threonine <=> Glycine. L-Threonine <=> Glycine + Acetaldehyde (R00751, EC 4.1.2.48). Catalysed by threonine aldolase: PHZ_c0751.
- Glycine => 5-Aminolevulinate. Succinyl-CoA + Glycine <=> 5-Aminolevulinate + CoA + CO2 (R00830, EC 2.3.1.37). Catalysed by 5-aminolevulinate synthase: hemA (PHZ_c1677), PHZ_c2795.
- Glycine <=> L-Allothreonine. L-Allothreonine <=> Glycine + Acetaldehyde (R06171, EC 4.1.2.48). Catalysed by threonine aldolase: PHZ_c0751.
- L-Threonine => 2-Oxobutanoate. L-Threonine <=> 2-Oxobutanoate + Ammonia (R00996, EC 4.3.1.19). Catalysed by threonine dehydratase: PHZ_c3345.
- L-Serine => L-Cysteine. L-Serine + Hydrogen sulfide <=> L-Cysteine + H2O (R00891, EC 4.2.1.22). Catalysed by cystathionine beta-synthase: PHZ_c0071.
- L-Serine => L-Tryptophan. L-Serine + Indoleglycerol phosphate <=> L-Tryptophan + D-Glyceraldehyde 3-phosphate + H2O (R02722, EC 4.2.1.20). Catalysed by tryptophan synthase alpha chain: trpA (PHZ_c0196); tryptophan synthase beta chain: trpB (PHZ_c0195).
- D-Glycerate <=> Hydroxypyruvate. D-Glycerate + NAD+ <=> Hydroxypyruvate + NADH + H+ (R01388, EC 1.1.1.81). Catalysed by glyoxylate/hydroxypyruvate reductase: PHZ_c2003.
- D-Glycerate <=> Hydroxypyruvate. D-Glycerate + NADP+ <=> Hydroxypyruvate + NADPH + H+ (R01392, EC 1.1.1.79, 1.1.1.81). Catalysed by glyoxylate/hydroxypyruvate reductase: PHZ_c2003.
- D-Glycerate => 3-Phospho-D-glycerate. ATP + D-Glycerate <=> ADP + 3-Phospho-D-glycerate (R01514, EC 2.7.1.31). Catalysed by D-glycerate 3-kinase: PHZ_c1633.
- 2-Phospho-D-glycerate <=> 3-Phospho-D-glycerate (R01518, EC 5.4.2.11). Catalysed by 2,3-bisphosphoglycerate-dependent phosphoglycerate mutase: gpm (PHZ_c2957), PHZ_p0066, PHZ_p0028.

Modules complete in this genome:
- Serine biosynthesis, glycerate-3P => serine (M00020)
- Ectoine biosynthesis, aspartate => ectoine (M00033)
- Cysteine biosynthesis, homocysteine + serine => cysteine (M00338)
- Threonine biosynthesis, aspartate => homoserine => threonine (M00018)
- Glycine cleavage system (M00621)
